Pathway: Nicotinate and nicotinamide metabolism - Sutcliffiella horikoshii
KEGG pathway bhk00760
Organism: Sutcliffiella horikoshii (Prokaryotes > Bacteria > Bacilli > Sutcliffiella)
Projected from a reference pathway through KEGG orthologs, so not all of it need apply to this organism.
Class: Metabolism > Metabolism of cofactors and vitamins

[NAD biosynthesis, aspartate => quinolinate => NAD (module M00115, complete in this genome)]
(1) L-Aspartate => Iminoaspartate. L-Aspartate + Oxygen <=> Iminoaspartate + Hydrogen peroxide (R00481, EC 1.4.3.16). Catalysed by L-aspartate oxidase: B4U37_15905.
(2) Iminoaspartate => Quinolinate. Quinolinate + 2 H2O + Orthophosphate <=> Iminoaspartate + Glycerone phosphate (R04292, EC 2.5.1.72). Catalysed by quinolinate synthase: B4U37_15895.
(3) Quinolinate => Nicotinate D-ribonucleotide. Nicotinate D-ribonucleotide + Diphosphate + CO2 <=> Quinolinate + 5-Phospho-alpha-D-ribose 1-diphosphate (R03348, EC 2.4.2.19). Catalysed by nicotinate-nucleotide pyrophosphorylase (carboxylating): B4U37_15900.
(4) Nicotinate D-ribonucleotide <=> Deamino-NAD+. ATP + Nicotinate D-ribonucleotide <=> Diphosphate + Deamino-NAD+ (R03005, EC 2.7.7.18). Catalysed by nicotinate-nucleotide adenylyltransferase: B4U37_15450.
(5) Deamino-NAD+ => NAD+. ATP + Deamino-NAD+ + Ammonia <=> AMP + Diphosphate + NAD+ (R00189, EC 6.3.1.5). Catalysed by NAD+ synthase: B4U37_15880.

[Further reactions]
Succinate semialdehyde => Succinate. Succinate semialdehyde + NAD+ + H2O <=> Succinate + NADH + H+ (R00713, EC 1.2.1.16). Catalysed by succinate-semialdehyde dehydrogenase / glutarate-semialdehyde dehydrogenase: gabD (B4U37_11630).
Succinate semialdehyde => Succinate. Succinate semialdehyde + NADP+ + H2O <=> Succinate + NADPH + H+ (R00714, EC 1.2.1.16, 1.2.1.79). Catalysed by succinate-semialdehyde dehydrogenase / glutarate-semialdehyde dehydrogenase: gabD.
Nicotinate D-ribonucleotide <=> Nicotinate. Nicotinate D-ribonucleotide + Diphosphate + ADP + Orthophosphate <=> Nicotinate + 5-Phospho-alpha-D-ribose 1-diphosphate + ATP + H2O + H+ (R01724, EC 6.3.4.21). Catalysed by nicotinate phosphoribosyltransferase: B4U37_17055.
Nicotinate D-ribonucleotide => Nicotinate D-ribonucleoside. Nicotinate D-ribonucleotide + H2O <=> Nicotinate D-ribonucleoside + Orthophosphate (R03346, EC 3.1.3.5). Catalysed by 5'-nucleotidase: B4U37_18445.
Nicotinate D-ribonucleoside <=> Nicotinate. Nicotinate D-ribonucleoside + Orthophosphate <=> Nicotinate + alpha-D-Ribose 1-phosphate + H+ (R02295, EC 2.4.2.1). Catalysed by purine-nucleoside phosphorylase: B4U37_13250; purine-nucleoside phosphorylase: B4U37_11865.
Nicotinamide D-ribonucleotide <=> NAD+. ATP + Nicotinamide D-ribonucleotide <=> Diphosphate + NAD+ (R00137, EC 2.7.7.18). Catalysed by nicotinate-nucleotide adenylyltransferase: B4U37_15450.
NAD+ => NADP+. ATP + NAD+ <=> ADP + NADP+ (R00104, EC 2.7.1.23). Catalysed by NAD+ kinase: B4U37_07200, B4U37_16880.
Nicotinamide D-ribonucleotide => Nicotinamide-beta-riboside. Nicotinamide D-ribonucleotide + H2O <=> Nicotinamide-beta-riboside + Orthophosphate (R02323, EC 3.1.3.5). Catalysed by 5'-nucleotidase: B4U37_18445.
Nicotinamide-beta-riboside <=> Nicotinamide. Nicotinamide-beta-riboside + Orthophosphate <=> Nicotinamide + alpha-D-Ribose 1-phosphate (R02294, EC 2.4.2.1). Catalysed by purine-nucleoside phosphorylase: B4U37_13250; purine-nucleoside phosphorylase: B4U37_11865.

[Modules complete in this genome]
NAD biosynthesis, aspartate => quinolinate => NAD (M00115)
